MapMan bin: Phytohormone action > signalling peptides > NCRP (non-cysteine-rich-peptide) category > GLV/RGF/CLEL-peptide activity
Species: Lactuca sativa
Database: MapMan bin assignment (PLAZA 5.0)
Identifier: 11.10.1.8
Parent bin: Phytohormone action > signalling peptides > NCRP (non-cysteine-rich-peptide) category
Child terms with annotated genes: Phytohormone action > signalling peptides > NCRP (non-cysteine-rich-peptide) category > GLV/RGF/CLEL-peptide activity > RGF-precursor polypeptide (11); Phytohormone action > signalling peptides > NCRP (non-cysteine-rich-peptide) category > GLV/RGF/CLEL-peptide activity > RGF-peptide receptor (RGFR) (5)

Phytohormone action > signalling peptides > NCRP (non-cysteine-rich-peptide) category > GLV/RGF/CLEL-peptide activity > RGF-precursor polypeptide (11):
- Lsat_1_v5_gn_1_15461
- Lsat_1_v5_gn_2_129141
- Lsat_1_v5_gn_3_104501
- Lsat_1_v5_gn_3_10461
- Lsat_1_v5_gn_4_16601
- Lsat_1_v5_gn_4_20841
- Lsat_1_v5_gn_6_91520
- Lsat_1_v5_gn_7_45981
- Lsat_1_v5_gn_7_9081
- Lsat_1_v5_gn_8_37041
- Lsat_1_v5_gn_8_63020

Phytohormone action > signalling peptides > NCRP (non-cysteine-rich-peptide) category > GLV/RGF/CLEL-peptide activity > RGF-peptide receptor (RGFR) (5):
Lsat_1_v5_gn_0_4801, Lsat_1_v5_gn_4_76040, Lsat_1_v5_gn_5_2281, Lsat_1_v5_gn_6_101281, Lsat_1_v5_gn_9_12880
